Organism: Plasmodium yoelii 17X. Proteins placed by automatic annotation (unreviewed entries).

Sub-pathway: CDP-diacylglycerol from sn-glycerol 3-phosphate
Step 3 of 3: phosphatidate cytidylyltransferase (EC 2.7.7.41). Genes: YYC_02949 (V7PKG5)
  a 1,2-diacyl-sn-glycero-3-phosphate + CTP + H(+) = a CDP-1,2-diacyl-sn-glycerol + diphosphate [RHEA:16229]

Pathway: CDP-diacylglycerol biosynthesis (phospholipid metabolism) in Plasmodium yoelii 17X.
